Purine nucleoside salvage in Dialister invisus DSM 15470

Class: Purine metabolism. Proteins placed by automatic annotation (unreviewed entries).

Member: purine-nucleoside phosphorylase (EC 2.4.2.1). Genes: mtnP (GCWU000321_00194, C9LLJ8)
  a purine D-ribonucleoside + phosphate = a purine nucleobase + alpha-D-ribose 1-phosphate [RHEA:19805]
